Base excision repair - Fulvivirga ulvae
KEGG pathway fua03410
Organism: Fulvivirga ulvae (Prokaryotes > Bacteria > Bacteroidota > Fulvivirga)
Derived from the reference map by orthology, which does not show that the pathway is active here.
Class: Genetic Information Processing > Replication and repair

Base excision repair (BER) is the predominant DNA damage repair pathway for the processing of small base lesions, derived from oxidation and alkylation damages. BER is normally defined as DNA repair initiated by lesion-specific DNA glycosylases and completed by either of the two sub-pathways: short-patch BER where only one nucleotide is replaced and long-patch BER where 2-13 nucleotides are replaced. Each sub-pathway of BER relies on the formation of protein complexes that assemble at the site of the DNA lesion and facilitate repair in a coordinated fashion. This process of complex formation appears to provide an increase in specificity and efficiency to the BER pathway, thereby facilitating the maintenance of genome integrity by preventing the accumulation of highly toxic repair intermediates.

Genes:
* nth (LVD17_09790): endonuclease III [K10773; EC 3.2.2.-, 4.2.99.18]
* ung (LVD17_18580): uracil-DNA glycosylase [K03648; EC 3.2.2.27]
* mutY (LVD17_09950): A/G-specific adenine glycosylase [K03575; EC 3.2.2.31]
* LVD17_21875: DNA-3-methyladenine glycosylase [K03652; EC 3.2.2.21]
* LVD17_09320: DNA-3-methyladenine glycosylase [K01247; EC 3.2.2.21]
* LVD17_07980: DNA-3-methyladenine glycosylase I [K01246; EC 3.2.2.20]
* LVD17_14070: exodeoxyribonuclease III [K01142; EC 3.1.11.2]
* polA (LVD17_07695): DNA polymerase I [K02335; EC 2.7.7.7]
* recJ (LVD17_08995): single-stranded-DNA-specific exonuclease RecJ [K07462; EC 3.1.-.-]
* ligA (LVD17_21765): NAD-dependent DNA ligase LigA [K01972; EC 6.5.1.2]
